L-homocysteine biosynthesis in Gordonia desulfuricans

Class: Amino-acid biosynthesis. Proteins placed by automatic annotation (unreviewed entries).

Sub-pathway: L-homocysteine from S-adenosyl-L-homocysteine
Step 1 of 1: adenosylhomocysteinase (EC 3.13.2.1). Genes: ahcY (GYA93_17045, A0A7K3LSL5)
  S-adenosyl-L-homocysteine + H2O = L-homocysteine + adenosine [RHEA:21708]
